Pyruvate fermentation to lactate in Staphylococcus rostri

Class: Fermentation. Proteins placed by automatic annotation (unreviewed entries).

Sub-pathway: (S)-lactate from pyruvate
Step 1 of 1: L-lactate dehydrogenase (EC 1.1.1.27). Genes: ldh (CD122_01405, A0A2K3YVT5)
  (S)-lactate + NAD(+) = pyruvate + NADH + H(+) [RHEA:23444]
